Gluconeogenesis in Stemphylium lycopersici

Class: Carbohydrate biosynthesis. Proteins placed by automatic annotation (unreviewed entries).

Member: triose-phosphate isomerase (EC 5.3.1.1). Genes: DDE83_007721 (A0A364MVU1), DDE83_001776 (A0A364NCL0)
  D-glyceraldehyde 3-phosphate = dihydroxyacetone phosphate [RHEA:18585]
Member: phosphoenolpyruvate carboxykinase (ATP) (EC 4.1.1.49). Genes: DDE83_000018 (A0A364NH71)
  oxaloacetate + ATP = phosphoenolpyruvate + ADP + CO2 [RHEA:18617]
Member: pyruvate carboxylase (EC 6.4.1.1). Genes: DDE83_007731 (A0A364MV62)
  hydrogencarbonate + pyruvate + ATP = oxaloacetate + ADP + phosphate + H(+) [RHEA:20844]
